# Zavarzinia sp. CC-PAN008

Carbohydrate-active enzymes of this genome, by CAZy family (locus or protein name [GenBank protein]).
Taxonomy ID: 3243332
Lineage: cellular organisms; Bacteria; Pseudomonadati; Pseudomonadota; Alphaproteobacteria; Rhodospirillales; Zavarziniaceae; Zavarzinia; unclassified Zavarzinia
Glycoside Hydrolases (GH) in 25 proteins; GlycosylTransferases (GT) in 53 proteins; Polysaccharide Lyases (PL) in 5 proteins; Carbohydrate Esterases (CE) in 2 proteins; Carbohydrate-Binding Modules (CBM) in 4 proteins

GH3
  ACI6GS_11170 (NagZ) [XYP32367.1]
GH5
  ACI6GS_08845 [XYP31923.1]
GH13
  ACI6GS_21110 [XYP29946.1]
  ACI6GS_17460 [XYP29242.1]
  ACI6GS_21085 (TreY) [XYP29942.1]
GH15
  ACI6GS_06635 [XYP31496.1]
  ACI6GS_00480 [XYP30314.1]
GH16
  ACI6GS_03405 [XYP30875.1]
GH17
  ACI6GS_05820 [XYP31344.1]
GH17+GT2
  ACI6GS_13170 [XYP28417.1]
GH23
  ACI6GS_12895 [XYP28363.1]
  ACI6GS_14650 [XYP28704.1]
  ACI6GS_02725 [XYP30743.1]
  ACI6GS_13535 [XYP28487.1]
  ACI6GS_14135 [XYP28603.1]
GH77
  ACI6GS_21120 (MalQ) [XYP29948.1]
GH102
  ACI6GS_03475 [XYP30889.1]
GH103
  ACI6GS_16060 [XYP28967.1]
GH186
  ACI6GS_12600 [XYP28308.1]
GHnc
  ACI6GS_21335 [XYP29990.1]
  ACI6GS_21350 [XYP29993.1]
  ACI6GS_04310 [XYP31051.1]
GT1
  ACI6GS_07355 [XYP31638.1]
  ACI6GS_07335 [XYP31634.1]
GT2
  ACI6GS_03695 [XYP30930.1]
  ACI6GS_04010 [XYP30992.1]
  ACI6GS_07160 [XYP31599.1]
  ACI6GS_08855 [XYP31925.1]
  ACI6GS_12605 (MdoH) [XYP28309.1]
  ACI6GS_02870 [XYP30772.1]
  ACI6GS_06720 [XYP31512.1]
  ACI6GS_22265 [XYP30171.1]
  ACI6GS_09620 [XYP32068.1]
  ACI6GS_07185 [XYP31604.1]
  ACI6GS_15905 [XYP28937.1]
  ACI6GS_12060 [XYP28204.1]
  ACI6GS_18015 [XYP29348.1]
  ACI6GS_03660 [XYP32424.1]
GT2+GT2
  ACI6GS_15380 [XYP28840.1]
GT4
  ACI6GS_07350 [XYP31637.1]
  ACI6GS_09590 [XYP32062.1]
  ACI6GS_17780 [XYP29303.1]
  ACI6GS_18845 [XYP29506.1]
  ACI6GS_09740 [XYP32092.1]
  ACI6GS_07345 [XYP31636.1]
  ACI6GS_17750 [XYP29297.1]
  ACI6GS_02840 [XYP30766.1]
  ACI6GS_15285 [XYP28824.1]
  ACI6GS_01325 [XYP30477.1]
  ACI6GS_09625 [XYP32069.1]
GT9
  ACI6GS_01315 (WaaF) [XYP30475.1]
  ACI6GS_01320 (WaaC) [XYP30476.1]
  ACI6GS_09615 [XYP32067.1]
GT19
  ACI6GS_01045 (LpxB) [XYP30424.1]
  ACI6GS_14365 (LpxB) [XYP28649.1]
GT20
  ACI6GS_06630 [XYP31495.1]
  ACI6GS_21115 [XYP29947.1]
GT21
  ACI6GS_18085 (HpnI) [XYP29362.1]
GT28
  ACI6GS_08965 (MurG) [XYP31947.1]
GT30
  ACI6GS_21720 [XYP30066.1]
GT41
  ACI6GS_21210 [XYP29966.1]
  ACI6GS_04220 [XYP31033.1]
  ACI6GS_14180 [XYP28612.1]
GT51
  ACI6GS_13295 [XYP28441.1]
  ACI6GS_02085 [XYP30619.1]
  ACI6GS_10185 (MtgA) [XYP32180.1]
  ACI6GS_05760 (PbpC) [XYP31332.1]
GT119
  ACI6GS_01250 (RodA) (fragment) [XYP32512.1]
  ACI6GS_08970 (FtsW) [XYP31948.1]
GTnc
  ACI6GS_08150 [XYP31787.1]
  ACI6GS_04685 (PseG) [XYP31121.1]
  ACI6GS_17810 [XYP29309.1]
  ACI6GS_08125 [XYP31782.1]
  ACI6GS_04100 [XYP31009.1]
PL5
  ACI6GS_03645 [XYP30921.1]
  ACI6GS_08095 [XYP31776.1]
  ACI6GS_03670 [XYP30925.1]
PL12
  ACI6GS_03115 (fragment) [XYP30819.1]
PL41
  ACI6GS_01400 [XYP30491.1]
CE4
  ACI6GS_18735 (PuuE) [XYP29486.1]
CE11
  ACI6GS_00455 (LpxC) [XYP30309.1]
CBM48+GH13
  ACI6GS_21095 (GlgX) [XYP29944.1]
  ACI6GS_21100 (GlgB) [XYP29945.1]
  ACI6GS_21090 (TreZ) [XYP29943.1]
CBM50
  ACI6GS_13240 [XYP28430.1]